Phytohormone action > cytokinin > perception and signal transduction > receptor protein (AHK)
Sequoiadendron giganteum, MapMan bin assignment (PLAZA 5.0)

Identifier: 11.4.2.1
Parent bin: Phytohormone action > cytokinin > perception and signal transduction

Genes assigned to this bin (5):
SEGI_06997, SEGI_07945, SEGI_12692, SEGI_13395, SEGI_22142
